Metabolic network rhea_EMENI of Emericella nidulans (strain FGSC A4 / ATCC 38163 / CBS 112.46 / NRRL 194 / M139) (Aspergillus nidulans): one group of reactions.

- glutamate dehydrogenase (NADP(+)): NADP(+) + L-glutamate + H2O <=> 2-oxoglutarate + NADPH + H(+) + NH4(+) [generic compartment 1]. Genes: AN4376

Group: Oxidoreductases: acting on the CH-NH2 group of donors (EC 1.4)
